Others in Enterobacter asburiae LF7a
Subsystem of AGORA2 Enterobacter asburiae LF7a, a genome-scale metabolic model of Enterobacter asburiae LF7a, version 2.01. It holds 4 reactions and 11 genes.

1. 2,3-dihydroxybenzoate adenylate synthase (DHBS), EC 2.7.7.58
   2,3-Dihydroxybenzoate + ATP + H+ -> (2,3-Dihydroxybenzoyl)adenylate + Diphosphate  (cytosol)
   Genes: g.27062.CDS.1221

2. Malonate decarboxylase (MALDC), EC 4.1.1.89
   Malonate + H+ -> Acetate + CO2  (cytosol)
   Genes: g.27062.CDS.4287 and g.27062.CDS.4571 and g.27062.CDS.4157 and g.27062.CDS.4594 and g.27062.CDS.4140 and g.27062.CDS.4210 and g.27062.CDS.4415

3. NADPH protein-disulfide oxidoreductase (PRODTHLOX)
   NADP+ + Protein dithiol <-> H+ + NADPH + Protein disulfide  (cytosol)
   Genes: g.27062.CDS.3038 or g.27062.CDS.371

4. Peptide-methionine thioredoxin-disulfide S-oxidoreductase (TRDOXOX)
   H2O + Peptide-L-methionine + Oxidized thioredoxin <-> Peptide-L-methionine (R)-S-oxide + Reduced thioredoxin  (cytosol)
   Genes: g.27062.CDS.1067

Genes: g.27062.CDS.1221, g.27062.CDS.4287, g.27062.CDS.4571, g.27062.CDS.4157, g.27062.CDS.4594, g.27062.CDS.4140, g.27062.CDS.4210, g.27062.CDS.4415, g.27062.CDS.3038, g.27062.CDS.371, g.27062.CDS.1067